MapMan bin: Lipid metabolism > glycerolipid biosynthesis > phosphatidylethanolamine > CDP-ethanolamine pathway
Species: Allium sativum
Database: MapMan bin assignment (PLAZA 5.0)
Identifier: 5.2.4.1
Parent bin: Lipid metabolism > glycerolipid biosynthesis > phosphatidylethanolamine
Child terms with annotated genes: Lipid metabolism > glycerolipid biosynthesis > phosphatidylethanolamine > CDP-ethanolamine pathway > serine decarboxylase (1); Lipid metabolism > glycerolipid biosynthesis > phosphatidylethanolamine > CDP-ethanolamine pathway > ethanolamine kinase (4); Lipid metabolism > glycerolipid biosynthesis > phosphatidylethanolamine > CDP-ethanolamine pathway > CTP:phosphorylethanolamine cytidylyltransferase (4); Lipid metabolism > glycerolipid biosynthesis > phosphatidylethanolamine > CDP-ethanolamine pathway > aminoalcohol phosphotransferase (5)

Lipid metabolism > glycerolipid biosynthesis > phosphatidylethanolamine > CDP-ethanolamine pathway > serine decarboxylase (1):
Asa7G07635

Lipid metabolism > glycerolipid biosynthesis > phosphatidylethanolamine > CDP-ethanolamine pathway > ethanolamine kinase (4):
- Asa1G03663
- Asa1G03666
- Asa2G00544
- Asa2G00610

Lipid metabolism > glycerolipid biosynthesis > phosphatidylethanolamine > CDP-ethanolamine pathway > CTP:phosphorylethanolamine cytidylyltransferase (4):
- Asa0G03850
- Asa3G04118
- Asa8G01653
- Asa8G03144

Lipid metabolism > glycerolipid biosynthesis > phosphatidylethanolamine > CDP-ethanolamine pathway > aminoalcohol phosphotransferase (5):
Asa2G02563 Asa7G01961 Asa0G03843 Asa3G00716 Asa6G02602
